Gluconeogenesis in Luteolibacter luteus G-1-1-1

Genome GCF_012913485.1 (Verrucomicrobiota); 4 of 6 orthologous groups present.

- PpsA, Phosphoenolpyruvate synthase/pyruvate phosphate dikinase (COG0574; EC 2.7.9.1;EC 2.7.9.2): HHL09_RS01880 (WP_169452802.1, 813 aa), HHL09_RS16000 (WP_277349122.1, 945 aa)
- PckA, Phosphoenolpyruvate carboxykinase, ATP-dependent (COG1866; EC 4.1.1.49): HHL09_RS07850 (WP_169454014.1, 527 aa)
- PckG, Phosphoenolpyruvate carboxykinase, GTP-dependent (COG1274; EC 4.1.1.32): HHL09_RS15625 (WP_277349183.1, 624 aa)
- SuhB, Archaeal fructose-1,6-bisphosphatase (COG0483; EC 3.1.3.11): HHL09_RS16480 (WP_169455716.1, 248 aa)
Not found in this genome: Fbp (COG0158), FbpC (COG3855)
